L-asparagine biosynthesis I

Organism: Zea mays M37W
Source: MaizeGDB_E2P2_M37W E2P2 pathway table (computationally predicted pathway/genome database)

Identifier: ASPARAGINE-BIOSYNTHESIS
Pathway class: L-asparagine Biosynthesis
Linked pathways: L-aspartate -> L-aspartate biosynthesis
Evidence in the reference record: experimental

Summary (from the reference record of this pathway):
In addition to be a building block for protein synthesis, asparagine, along with glutamate, glutamine, and aspartate are used to transport nitrogen through out the plant, and they represent 70% total free amino acids in Arabidopsis. Nitrogen is first assimilated from the soil into glutamine and glutamate via glutamine synthetase and glutamate synthase, and later into aspartate and asparagine via aspartate aminotransferase and asparagine synthetase. There are six genes in Arabidopsis that encode aspartate aminotransferase, two for the cytosolic isoform (ASP2 and ASP4), two (ASP5 and AtAAT) for the chloroplast, one (ASP1) for mitochondrial, and one (ASP3) for peroxisomal. ASP2 encodes the major cytosolic isoform. It is responsible for synthesizing the bulk of aspartate in the light, which supplies the precursor for asparagine synthesis in the dark[PMID 12068109]. The chloroplast, mitochondrial and peroxisomal isoforms, along with malate dehydrogenase, are predicted to be involved in shuttling reducing powers (NADH) between subcellular compartments via the malate-aspartate shuttle[PMID 16623902]. There are three genes in Arabidopsis encoding asparagine synthetase. ASN1 and ASN2 are the predominantly expressed genes, and they are mainly detected in the shoots. ASN1 is indicated to be involved in asparagine synthesis in the dark, for nitrogen storage and transport. ASN2 is predicted to be involved in asparagine synthesis in the light, for protein biosynthesis, or for ammonia detoxification under ammonia rich conditions[PMID 9881155].

Reactions in order:
1. ATP + L-aspartate + L-glutamine + H2O => AMP + diphosphate + L-asparagine + L-glutamate + H+ (EC 6.3.5.4; ASNSYNB-RXN)
   enzyme: asparagine synthase (glutamine-hydrolyzing), encoded by Zm00032ab013970, Zm00032ab030580, Zm00032ab037120, Zm00032ab037130, Zm00032ab168110, Zm00032ab171260, Zm00032ab174330, Zm00032ab174340, Zm00032ab259270, Zm00032ab259280, Zm00032ab365940, Zm00032ab365950, Zm00032ab396080, Zm00032ab413870

Genes (14): Zm00032ab013970, Zm00032ab030580, Zm00032ab037120, Zm00032ab037130, Zm00032ab168110, Zm00032ab171260, Zm00032ab174330, Zm00032ab174340, Zm00032ab259270, Zm00032ab259280, Zm00032ab365940, Zm00032ab365950, Zm00032ab396080, Zm00032ab413870
